Two-component system - Acinetobacter lactucae
KEGG pathway alc02020
Organism: Acinetobacter lactucae (Prokaryotes > Bacteria > other Gammaproteobacteria > Acinetobacter)
The steps and any description are KEGG's general ones. This genome's genes are matched to them by orthology.
Class: Environmental Information Processing > Signal transduction

[Interactions and regulation (reference wiring, genes placed by orthology)]
Potassium cation is linked to OTEC02_01325 [envZ] (relation type not given).
OTEC02_01325 [envZ] activates OTEC02_01330 [ompR] by phosphorylation.
OTEC02_15205 [rstB] activates OTEC02_15210 [rstA] by phosphorylation.
OTEC02_13210 [csrA] induces expression of OTEC02_15915 [barA].
OTEC02_15915 [barA] activates sirA by phosphorylation.
Copper is linked to OTEC02_06200 [cusS] (relation type not given).
OTEC02_06200 [cusS] activates OTEC02_06195 [cusR] by phosphorylation.
OTEC02_03005 [baeS] activates OTEC02_03010 [baeR] by phosphorylation.
L-Noradrenaline/L-Adrenaline activates OTEC02_03710 [qseC].
OTEC02_03710 [qseC] activates OTEC02_03705 [qseB] by phosphorylation.
Potassium cation activates OTEC02_06665 [kdpD].
Nitrogen is linked to OTEC02_07550 [glnL] (relation type not given).
OTEC02_07550 [glnL] activates OTEC02_07545 [glnG] by phosphorylation.
OTEC02_07545 [glnG] induces expression of OTEC02_05505 [glnA].
OTEC02_17590 [pilS] activates the complex of OTEC02_17595 [pilR] + OTEC02_15630 [rpoN] by phosphorylation.
The complex of OTEC02_17595 [pilR] + OTEC02_15630 [rpoN] induces expression of OTEC02_01585 [pilA].
L-Noradrenaline/L-Adrenaline is linked to OTEC02_03710 [qseC] (relation type not given).
The complex of OTEC02_03365 [pilJ] + OTEC02_03360 [pilI] activates OTEC02_03350 [pilG] and OTEC02_03355 [pilH] by phosphorylation.
OTEC02_17465 [algZ] activates OTEC02_17460 [algR] by phosphorylation.

[Genes]
OTEC02_00550: DNA-binding response regulator [K07657]
OTEC02_04130: alkaline phosphatase [K01113; EC 3.1.3.1]
OTEC02_05140: phosphonate ABC transporter substrate-binding protein [K02040]
OTEC02_01325: two-component sensor histidine kinase [K07638; EC 2.7.13.3]
OTEC02_01330: DNA-binding response regulator [K07659]
OTEC02_15205: two-component sensor histidine kinase [K07639; EC 2.7.13.3]
OTEC02_15210: DNA-binding response regulator [K07661]
OTEC02_04755: serine protease [K04771; EC 3.4.21.107]
OTEC02_03005: two-component sensor histidine kinase [K07642; EC 2.7.13.3]
OTEC02_03010: DNA-binding response regulator [K07664]
OTEC02_06200: two-component sensor histidine kinase [K07644; EC 2.7.13.3]
OTEC02_06195: DNA-binding response regulator [K07665]
OTEC02_03710: two-component sensor histidine kinase [K07645; EC 2.7.13.3]
OTEC02_03705: DNA-binding response regulator PmrA [K07666]
OTEC02_06665: histidine kinase [K07646; EC 2.7.13.3]
OTEC02_06650: potassium-transporting ATPase subunit KdpA [K01546]
OTEC02_06655: potassium-transporting ATPase subunit B [K01547; EC 7.2.2.6]
OTEC02_06660: potassium-transporting ATPase subunit C [K01548]
OTEC02_15360: tripartite tricarboxylate transporter TctA [K07793]
OTEC02_15365: TctB protein [K07794]
OTEC02_15370: tricarboxylic transporter [K07795]
OTEC02_00005: chromosomal replication initiation protein DnaA [K02313]
OTEC02_06425: TonB-dependent siderophore receptor [K19611]
OTEC02_18010: NAD-dependent malic enzyme [K00027; EC 1.1.1.38]
OTEC02_17465: alginate biosynthesis protein [K08082; EC 2.7.13.3]
OTEC02_17460: DNA-binding response regulator [K08083]
OTEC02_15915: hybrid sensor histidine kinase/response regulator [K07678; EC 2.7.13.3]
sirA (OTEC02_17585): DNA-binding response regulator [K07689]
OTEC02_13210: carbon storage regulator [K03563]
OTEC02_06920: spore coat protein SpoU [K27078]
OTEC02_06935: spore coat protein SpoU [K27078]
OTEC02_07275: spore coat protein SpoU [K27078]
OTEC02_07290: spore coat protein SpoU [K27078]
OTEC02_12275: spore coat protein, U domain protein [K27078]
OTEC02_06925: pilus assembly protein [K07346]
OTEC02_07280: pilus assembly protein [K07346]
OTEC02_06930: fimbrial protein [K07347]
OTEC02_07285: fimbrial protein [K07347]
OTEC02_09355: fimbrial protein [K07347]
OTEC02_10595: fimbrial protein [K07347]
OTEC02_10775: protein-P-II uridylyltransferase [K00990; EC 2.7.7.59]
OTEC02_07550: PAS domain-containing sensor histidine kinase [K07708; EC 2.7.13.3]
OTEC02_07545: nitrogen regulation protein NR(I) [K07712]
OTEC02_05505: type I glutamate--ammonia ligase [K01915; EC 6.3.1.2]
OTEC02_09610: Short chain fatty acid transporter [K02106]
OTEC02_03165: acetyl-CoA acetyltransferase [K00626; EC 2.3.1.9]
OTEC02_03210: acetyl-CoA acetyltransferase [K00626; EC 2.3.1.9]
OTEC02_07160: acetyl-CoA acetyltransferase [K00626; EC 2.3.1.9]
OTEC02_09615: acetyl-CoA acetyltransferase [K00626; EC 2.3.1.9]
OTEC02_05880: C4-dicarboxylate transporter [K11103]
OTEC02_06360: C4-dicarboxylate transporter DctA [K11103]
OTEC02_14205: C4-dicarboxylate ABC transporter [K11103]
OTEC02_17590: histidine kinase [K02668; EC 2.7.13.3]
OTEC02_17595: sigma-54-dependent Fis family transcriptional regulator [K02667]
OTEC02_15630: RNA polymerase sigma-54 factor [K03092]
OTEC02_01585: pilus assembly protein [K02650]
OTEC02_03365: chemotaxis protein [K02660]
OTEC02_03360: twitching motility protein PilT [K02659]
OTEC02_03350: response regulator [K02657]
OTEC02_03355: response regulator [K02658]
artP (OTEC02_10675): arginine transporter ATP-binding subunit [K10004; EC 7.4.2.1]
OTEC02_10680: amino acid ABC transporter permease [K10002]
OTEC02_10685: amino acid transporter [K10003]
OTEC02_10690: amino acid ABC transporter substrate-binding protein [K10001]
OTEC02_10815: L-asparaginase [K05597; EC 3.5.1.38]
OTEC02_10745: cyclic nucleotide-binding protein [K10914]
OTEC02_13160: transcriptional regulator Crp [K10914]
OTEC02_14070: glutaminase [K01425; EC 3.5.1.2]
OTEC02_07850: cytochrome d terminal oxidase subunit 1 [K00425; EC 7.1.1.7]
OTEC02_10975: cytochrome ubiquinol oxidase subunit I [K00425; EC 7.1.1.7]
OTEC02_07845: cytochrome d ubiquinol oxidase subunit II [K00426; EC 7.1.1.7]
OTEC02_10980: cytochrome d ubiquinol oxidase subunit II [K00426; EC 7.1.1.7]
OTEC02_07840: cyd operon protein YbgT [K00424; EC 7.1.1.7]
OTEC02_04460: transporter [K12340]
OTEC02_17485: RND transporter [K12340]
OTEC02_18515: hypothetical protein [K01991]
OTEC02_07240: protein-tyrosine-phosphatase [K25307; EC 3.1.3.48]
OTEC02_18520: protein tyrosine phosphatase [K25307; EC 3.1.3.48]
OTEC02_18525: tyrosine protein kinase [K16692; EC 2.7.10.3]
OTEC02_04930: UDP-N-acetylglucosamine 2-epimerase (non-hydrolyzing) [K01791; EC 5.1.3.14]
OTEC02_18165: N-acylhomoserine lactone synthase [K13061; EC 2.3.1.184]
OTEC02_12240: histidine kinase [K07165]
OTEC02_14320: iron ABC transporter permease [K07165]
OTEC02_08475: acetyl-CoA acetyltransferase [K00632; EC 2.3.1.16]
